# External stimuli response > multi-stress

Organism: Glycine max
Source: MapMan bin assignment (MapMan store resource 533)

External stimuli response > multi-stress > regulatory stress-responsive protein (TSPO) (4):
- glyma.15g147800
- glyma.19g210100
- LOC100785785 (translocator protein homolog)
- LOC100790873 (translocator protein homolog)

Identifier: 26.12
Parent bin: External stimuli response
Child terms with annotated genes: External stimuli response > multi-stress > regulatory stress-responsive protein (TSPO) (4)
